L-proline biosynthesis in Ancylostoma duodenale

Class: Amino-acid biosynthesis. Proteins placed by automatic annotation (unreviewed entries).

Sub-pathway: L-glutamate 5-semialdehyde from L-ornithine
Step 1 of 1: ornithine aminotransferase (EC 2.6.1.13). Genes: ANCDUO_20070 (A0A0C2FT64)
  a 2-oxocarboxylate + L-ornithine = L-glutamate 5-semialdehyde + an L-alpha-amino acid [RHEA:13877]

Not placed at a step:
Other members. Genes: ANCDUO_21555 (A0A0C2CF03), ANCDUO_16280 (A0A0C2CUT1), ANCDUO_12553 (A0A0C2G8E5)
